Organism: Heyndrickxia coagulans DSM 1 ATCC 7050, genome GCF_000832905.1 (Bacilli); 6 of 37 orthologous groups of one pathway present.

- FlgN, Flagellar biosynthesis/type III secretory pathway chaperone FlgN (COG3418): BF29_RS15395 (WP_029142535.1, 156 aa)
- MltE, Lytic murein transglycosylase or regulatory protein (may contain LysM/invasin domain), includes type III secretion system proteins IagB/IpgF/YsaH (COG0741): BF29_RS16425 (WP_029141803.1, 259 aa)
- SctL, Flagellar biosynthesis/Type III secretion system stator protein FliH/YscL/OrgB/HrpE, SctL family (COG1317): BF29_RS00830 (WP_029141581.1, 250 aa)
- SctN, Flagellar biosynthesis/Type III secretion system ATPase FliI/YscN/InvC/EscN, SctN family (COG1157): BF29_RS00835 (WP_029141580.1, 441 aa)
- SctQ, Flagellar biosynthesis/Type III secretion system protein FliN/YscQ/SpaO/HrcQ, SctQ family (COG1886): BF29_RS00885 (WP_029141573.1, 372 aa)
- YlqH, Type III secretion system substrate exporter, FlhB-like (COG2257): BF29_RS00750 (WP_013859072.1, 96 aa)
Not found in this genome: LcrH (COG6021), LcrQ (COG6030), SctA (COG6009), SctB (COG6010), SctD (COG6011), SctE (COG5613), SctF (COG6012), SctG (COG3126), SctI (COG6013), SctJ (COG4669), SctK (COG6014), SctO (COG6015), SctP (COG6016), SctR (COG4790), SctS (COG4794), SctT (COG4791), SctU (COG4792), SctV (COG4789), SctW (COG6017), SycN (COG6023), TyeA (COG6024), YopE (COG6025), YopH (COG5599), YopM (COG4886), YopP (COG6026), YopR (COG6028), YopT (COG6029), YscB (COG6020), YscE (COG6019), YscG (COG6018), YscX (COG6022)

Pathway or system: Type III secretion system.
